Myo-inositol degradation into D-glucuronate in Catharus ustulatus

Class: Polyol metabolism. Proteins placed by automatic annotation (unreviewed entries).

Sub-pathway: D-glucuronate from myo-inositol
Step 1 of 1: inositol oxygenase (EC 1.13.99.1). Genes: MIOX (A0A8C3VGB0)
  myo-inositol + O2 = D-glucuronate + H2O + H(+) [RHEA:23696]
